L-proline degradation into L-glutamate in Bordetella flabilis

Class: Amino-acid degradation. Proteins placed by automatic annotation (unreviewed entries).

Sub-pathway: L-glutamate from L-proline
Step 2 of 2: L-glutamate gamma-semialdehyde dehydrogenase (EC 1.2.1.88); proline dehydrogenase (EC 1.5.5.2). Genes: putA (BAU07_09910, A0A193GC17)
  L-glutamate 5-semialdehyde + NAD(+) + H2O = L-glutamate + NADH + 2 H(+) [RHEA:30235]
  L-proline + a quinone = (S)-1-pyrroline-5-carboxylate + a quinol + H(+) [RHEA:23784]
